Gut microbiome atlas model msp_0320: Nicotinate and nicotinamide metabolism
Organism: unclassified Prevotella (metagenomic species pangenome msp_0320)
15 reactions.
The model file names no subsystems; reactions are grouped by the subsystem or pathway that their identifiers have in BiGG, VMH, KEGG or MetaCyc, so a group may be only a fragment of its pathway.

reaction | equation | compartment | EC | gene rule | PMID
rxn00076: NAD+ phosphohydrolase | H2O + NAD -> AMP + Nicotinamide ribonucleotide | cytosol | 3.6.1.22, 3.6.1.9 | - | -
rxn00105: ATP:nicotinamide-nucleotide adenylyltransferase | ATP + Nicotinamide ribonucleotide <-> NAD + PPi | cytosol | 2.7.7.1, 2.7.7.18 | - | -
rxn01669: Nicotinamide-D-ribonucleotide amidohydrolase | H2O + Nicotinamide ribonucleotide -> NH3 + Nicotinate ribonucleotide | cytosol | 3.5.1.42 | - | -
rxn02155: ATP:nicotinamide-nucleotide adenylyltransferase | ATP + Nicotinate ribonucleotide <-> PPi + Deamido-NAD | cytosol | 2.7.7.1, 2.7.7.18 | - | -
rxn00190: Deamido-NAD+:L-glutamine amido-ligase (AMP-forming) | H2O + ATP + L-Glutamine + Deamido-NAD -> NAD + PPi + AMP + L-Glutamate | cytosol | 6.3.5.1 | - | -
rxn02154: Deamino-NAD+ nucleotidohydrolase | H2O + Deamido-NAD -> AMP + Nicotinate ribonucleotide | cytosol | 3.6.1.9, 3.6.1.22 | - | -
rxn02400: Nicotinate D-ribonucleotide phosphohydrolase | H2O + Nicotinate ribonucleotide -> Phosphate + H+ + Nicotinate D-ribonucleoside | cytosol | 3.1.3.5 | - | -
rxn01647: Nicotinate D-ribonucleoside:orthophosphate ribosyltransferase | Phosphate + Nicotinate D-ribonucleoside <-> Niacin + Ribose 1-phosphate | cytosol | 2.4.2.1 | - | -
rxn01646: N-Ribosylnicotinamide:orthophosphate ribosyltransferase | Phosphate + N-Ribosylnicotinamide <-> Nicotinamide + Ribose 1-phosphate | cytosol | 2.4.2.1 | - | -
rxn02402: Nicotinate-nucleotide:pyrophosphate phosphoribosyltransferase | CO2 + PPi + Nicotinate ribonucleotide <-> 2 H+ + PRPP + Quinolinate | cytosol | 2.4.2.19 | - | -
rxn01670: Nicotinamide ribonucleotide phosphohydrolase | H2O + Nicotinamide ribonucleotide -> Phosphate + H+ + N-Ribosylnicotinamide | cytosol | 3.1.3.5 | - | -
rxn00942: N-Ribosylnicotinamide ribohydrolase | H2O + N-Ribosylnicotinamide -> H+ + D-Ribose + Nicotinamide | cytosol | 3.2.2.1 | - | -
rxn00077: ATP:NAD+ 2'-phosphotransferase | ATP + NAD -> NADP + ADP | cytosol | 2.7.1.23 | - | -
rxn00338: L-aspartate oxidase | O2 + L-Aspartate -> H2O2 + H+ + Iminoaspartate | cytosol | 1.4.3.16 | - | -
rxn02988: quinolinate synthase | Glycerone-phosphate + Iminoaspartate -> 2 H2O + Phosphate + H+ + Quinolinate | cytosol | 2.5.1.72 | - | -